Organism: Lupinus albus
Source: MapMan bin assignment (PLAZA 5.0)

Genes assigned to this bin (1):
- Lalb_Chr20g0123071

MapMan bin: Lipid metabolism > fatty acid biosynthesis > plastidial fatty acid synthase (ptFAS) system > hydroxyacyl-ACP dehydratase (ptHD)
Identifier: 5.1.4.3
Parent bin: Lipid metabolism > fatty acid biosynthesis > plastidial fatty acid synthase (ptFAS) system
